A KEGG organism pathway
Organism: Mycolicibacterium diernhoferi (Prokaryotes > Bacteria > Actinomycetota > Mycolicibacterium)
Genes are placed on KEGG's reference pathway by orthology. The organism may not use every step.

## Reactions
Malonyl-CoA => 6-Methylsalicylate. Acetyl-CoA + 3 Malonyl-CoA + NADPH + H+ <=> 6-Methylsalicylate + 4 CoA + 3 CO2 + NADP+ + H2O (R07253, EC 2.3.1.165). Catalysed by 6-methylsalicylic acid synthase: K0O62_18905.

## Other genes on the map
K0O62_14735: epoxide hydrolase [K21159]

Name of this pathway: Biosynthesis of enediyne antibiotics - Mycolicibacterium diernhoferi
KEGG pathway mdf01059
Class: Metabolism > Metabolism of terpenoids and polyketides
